A KEGG organism pathway
Organism: Neogale vison (American mink) (Eukaryotes > Animals > Mammals > Carnivora)
Genes are placed on KEGG's reference pathway by orthology. The organism may not use every step.

## Interactions and regulation (reference wiring, genes placed by orthology)
  Key: -> activation, -| inhibition, => induced expression, =| repressed expression, --- binding, -+- dissociation, ..> indirect effect, -/- lost interaction, ... state change.
  [Protein]-N(epsilon)-(carboxymethyl)lysine/[Protein]-N(epsilon)-(carboxyethyl)lysine/[Protein]-pyrraline -> OLR1
  OLR1 -> ROCK2
  OLR1 --- ARHGEF1
  OLR1 -> MAPK10/MAPK8/MAPK9; PRKCA; the complex of RAC1 + NOX1/CYBB + 122911145 [CYBA] + NCF1 + NCF2 + NCF4 (indirect effect)
  ARHGEF1 -> MMP1/122913961 [MMP1]; RHOA
  MMP1/122913961 [MMP1] -> RHOA
  RHOA -> ROCK2
  ROCK2 -| NOS3 (phosphorylation)
  PRKCA -> POU2F2/POU2F3/POU2F1 (indirect effect)
  POU2F2/POU2F3/POU2F1 => OLR1; CD40; CD40LG
  POU2F2/POU2F3/POU2F1 =| 122893452 [CYP1A1]/122900029 [CYP2J]
  MAPK10/MAPK8/MAPK9 -| SOD2 (indirect effect)
  the complex of RAC1 + NOX1/CYBB + 122911145 [CYBA] + NCF1 + NCF2 + NCF4 -> Hydrogen peroxide/Superoxide
  Hydrogen peroxide/Superoxide -> SRC (indirect effect)
  SRC -> RAC1; CDC42/122901810 [CDC42]; HRAS group (HRAS, KRAS, NRAS, 122899136 [NRAS])
  SRC -> JAK2 (indirect effect)
  JAK2 -> STAT3 (phosphorylation)
  HRAS group -> MAPK3/MAPK1; MAPK12 group (MAPK12, MAPK11, MAPK13, MAPK14)
  MAPK12 group -> NFKB1/RELA (indirect effect)
  NFKB1/RELA =| NOS3; BCL2
  NFKB1/RELA -> SELE; SELP/122896602 [SELP]; ICAM1; VCAM1; 122907669 [CCL2]; CXCL8; MMP1 group (MMP1, MMP9, 122913961 [MMP1], 122913960 [MMP3]); FAS; IL1B; IL6; TNF
  MAPK3/MAPK1 -> NFKB1/RELA (indirect effect)
  CDC42/122901810 [CDC42] -> MAP2K4/MAP2K7; MAP2K3/MAP2K6
  MAP2K3/MAP2K6 -> MAPK12 group (phosphorylation)
  MAP2K4/MAP2K7 -> MAPK10/MAPK8/MAPK9 (phosphorylation)
  MAPK10/MAPK8/MAPK9 -> FOS/JUN (phosphorylation)
  FOS/JUN => 122907669 [CCL2]; ICAM1; CXCL8
  RAC1 -> MAP2K4/MAP2K7; MAP2K3/MAP2K6
  PIK3CD group (PIK3CD, PIK3CA, PIK3CB, PIK3R3, PIK3R2, PIK3R1) -> Phosphatidylinositol-3,4,5-trisphosphate
  Phosphatidylinositol-3,4,5-trisphosphate -> AKT1/AKT2/AKT3
  AKT1/AKT2/AKT3 -> BCL2L1; BCL2
  AKT1/AKT2/AKT3 -> NOS3 (phosphorylation)
  AKT1/AKT2/AKT3 -| BAX; BAD (phosphorylation)
  HSPD1 group (HSPD1, HSPA8, HSPA2, HSPA4, HSP90AA1, HSP90AB1, HSP90B1, 122890336 [groEL], 122899546 [groEL], 122905415 [HSPA1_6_8], 122911515 [HSPA1_6_8], 122911522 [HSPA1_6_8], 122900394 [HSP90A], 122912303 [HSP90A], 122918447 [HSP90A], 122897962 [HSP90B]) -> TLR2
  TLR2 -> the complex of MYD88 + TIRAP
  NCF1 -> Hydrogen peroxide/Superoxide (indirect effect)
  122915567 [LBP]/122915569 [LBP] --- CD14
  CD14 -> TLR4
  TLR4 -> the complex of MYD88 + TIRAP
  LY96 --- TLR4
  MYD88 -> the complex of IRAK1 + TRAF6 + IRAK4
  TICAM1 -> the complex of TRAF3 + MIB2/MIB1
  the complex of TRAF3 + MIB2/MIB1 -> TANK
  TANK -> the complex of TBK1 + IKBKE
  the complex of TBK1 + IKBKE -> IRF7; IRF3 (phosphorylation)
  IRF7 => IFNB1 group (IFNB1, 122916735 [IFNA], 122916921 [IFNA], 122916922 [IFNA], 122916923 [IFNA], 122916924 [IFNA], 122916925 [IFNA], 122916926 [IFNA], 122916927 [IFNA], 122916929 [IFNA], 122916930 [IFNA], 122916931 [IFNA], 122916932 [IFNA], 122916933 [IFNA], 122916934 [IFNA], 122916935 [IFNA], 122916936 [IFNA], 122916937 [IFNA], 122917563 [IFNA], 122917564 [IFNA])
  IRF3 => IFNB1 group
  TRAF6 -> the complex of MAP3K7 + TAB1 + TAB2
  MAP3K7 -> CHUK/IKBKB/IKBKG; MAP2K3/MAP2K6; MAP2K4/MAP2K7 (phosphorylation)
  CHUK/IKBKB/IKBKG phosphorylates NFKBIA
  NFKB1/RELA => SELE; SELP/122896602 [SELP]; ICAM1; VCAM1; 122907669 [CCL2]; CXCL8; MMP1 group; FAS; IL1B; IL6; TNF
  CD36 --- LYN
  LYN -> PTK2; VAV3/VAV1/VAV2
  VAV3/VAV1/VAV2 -> RAC1
  RAC1 -> the complex of NOX1/CYBB + 122911145 [CYBA] + NCF1 + NCF2 + NCF4
  the complex of PPARG + RXRA/RXRB/RXRG => CD36; PPARG
  TLR2/TLR4/TLR6 -> the complex of MYD88 + TIRAP
  TLR2/TLR4/TLR6 -> MAPK3/MAPK1 (indirect effect)
  MAPK3/MAPK1 -> RAP1A/RAP1B (indirect effect)
  RAP1A/RAP1B -> RAC1
  OLR1 -> the complex of NOX1/CYBB + 122911145 [CYBA] + NCF1 + NCF2 + NCF4 (indirect effect)
  122911145 [CYBA] -> Hydrogen peroxide/Superoxide
  Hydrogen peroxide/Superoxide -> NFKB1/RELA (indirect effect)
  NFKB1/RELA => CCL5; 122907685 [CCL3]; 122919245 [CXCL1_2_3]/122919267 [CXCL1_2_3]/122919268 [CXCL1_2_3]; IL12A/IL12B; NLRP3; IL18/122893710 [IL18]; OLR1
  MYD88 -> the complex of IRAK1 + TRAF6 + IRAK4
  Calcium cation -> CAMK2D group (CAMK2D, CAMK2A, CAMK2G, CAMK2B)
  CAMK2D group -> Hydrogen peroxide (indirect effect)
  TRAF6 -> the complex of MAP3K7 + TAB1 + TAB2
  the complex of MAP3K7 + TAB1 + TAB2 -> CHUK/IKBKB/IKBKG (phosphorylation)
  NFKBIA -+- NFKB1/RELA
  HSPA5 -| ATF6; EIF2AK3; ERN1
  ERN1 -> TRAF2
  TRAF2 -> MAP3K7; MAP3K5; XBP1/122896017 [XBP1]
  MAP3K5 -> MAPK10/MAPK8/MAPK9 (phosphorylation)
  MAP3K7 -> NFKB1/RELA (indirect effect)
  EIF2AK3 -> EIF2S1
  EIF2S1 -> ATF4
  ATF4 => DDIT3
  DDIT3 => ERO1A
  ERO1A -> ITPR1 (indirect effect)
  NLRP3 --- 122895549 [PYCARD]
  TNFSF10 -> 122913256 [TNFRSF10A_B]
  122913256 [TNFRSF10A_B] -> CASP8 (indirect effect)
  CASP8 -> BID/122889094 [BID]; CASP6; CASP3; CASP7
  VLDLR -> PIK3CD group
  Phosphatidylinositol-3,4,5-trisphosphate -> PDPK1; PLCB3 group (PLCB3, PLCB1, PLCB4, PLCG1)
  PLCB3 group -> D-myo-Inositol 1,4,5-trisphosphate
  PDPK1 -> AKT1/AKT2/AKT3
  AKT1/AKT2/AKT3 -| GSK3B (phosphorylation)
  GSK3B -| NFATC1/NFATC2/NFATC3 (phosphorylation)
  Calcium cation --- CALML3 group (CALML3, CALML4, CALM1, CALML6, CALM3, CALM2, 122891509 [CALM])
  CALML3 group -> PPP3CA group (PPP3CA, PPP3CC, PPP3CB, PPP3R2)
  PPP3CA group -> NFATC1/NFATC2/NFATC3 (dephosphorylation)
  TNF -> TNFRSF1A
  TNFRSF1A -> CASP8 (indirect effect)
  FASLG -> FAS
  FAS -> CASP8 (indirect effect)
  OLR1 -| BCL2 (indirect effect)
  OLR1 => BAX (indirect effect)
  BCL2 -| BAX
  122902631 [CYC]/122902991 [CYC]/122904917 [CYC] -> CASP9
  122902631 [CYC]/122902991 [CYC]/122904917 [CYC] --- APAF1
  CASP9 -> CASP6; CASP3; CASP7

## Genes
  PIK3CD (122899425): phosphatidylinositol 4,5-bisphosphate 3-kinase catalytic subunit delta isoform isoform X1 [K00922; EC 2.7.1.153]
  PIK3CA (122908712): phosphatidylinositol 4,5-bisphosphate 3-kinase catalytic subunit alpha isoform [K00922; EC 2.7.1.153]
  PIK3CB (122908899): phosphatidylinositol 4,5-bisphosphate 3-kinase catalytic subunit beta isoform [K00922; EC 2.7.1.153]
  PLCG1 (122916074): 1-phosphatidylinositol 4,5-bisphosphate phosphodiesterase gamma-1 isoform X1 [K01116; EC 3.1.4.11]
  MMP1 (122912251): interstitial collagenase [K01388; EC 3.4.24.7]
  122913961: interstitial collagenase-like [K01388; EC 3.4.24.7]
  122913960: stromelysin-1 [K01394; EC 3.4.24.17]
  MMP9 (122916017): matrix metalloproteinase-9 [K01403; EC 3.4.24.35]
  APAF1 (122892476): apoptotic protease-activating factor 1 [K02084]
  BAD (122913061): bcl2-associated agonist of cell death [K02158]
  BAX (122911843): apoptosis regulator BAX [K02159]
  BCL2 (122902835): apoptosis regulator Bcl-2 isoform X1 [K02161]
  122891509: calmodulin-like [K02183]
  CALML3 (122891793): calmodulin-like protein 3 [K02183]
  CALML4 (122893865): calmodulin-like protein 4 [K02183]
  CALM1 (122894399): calmodulin-1 [K02183]
  CALML6 (122898670): calmodulin-like protein 6 [K02183]
  CALM3 (122911918): calmodulin-3 [K02183]
  CALM2 (122916371): calmodulin-2 [K02183]
  CASP3 (122889990): caspase-3 [K02187; EC 3.4.22.56]
  NFKB1 (122889330): nuclear factor NF-kappa-B p105 subunit isoform X1 [K02580]
  PIK3R3 (122899916): phosphatidylinositol 3-kinase regulatory subunit gamma [K02649]
  PIK3R2 (122909588): phosphatidylinositol 3-kinase regulatory subunit beta [K02649]
  PIK3R1 (122918946): phosphatidylinositol 3-kinase regulatory subunit alpha isoform X1 [K02649]
  PRKCA (122906063): protein kinase C alpha type [K02677; EC 2.7.11.13]
  HRAS (122913220): GTPase HRas isoform X1 [K02833]
  GSK3B (122908538): glycogen synthase kinase-3 beta isoform X1 [K03083; EC 2.7.11.26]
  TNF (122899945): tumor necrosis factor isoform X1 [K03156]
  TNFRSF1A (122892505): tumor necrosis factor receptor superfamily member 1A [K03158]
  CD40 (122915550): tumor necrosis factor receptor superfamily member 5 isoform X1 [K03160]
  CD40LG (122897035): CD40 ligand [K03161]
  TRAF2 (122917083): TNF receptor-associated factor 2 isoform X1 [K03173; EC 2.3.2.27]
  TRAF3 (122894215): TNF receptor-associated factor 3 isoform X1 [K03174]
  TRAF6 (122912847): TNF receptor-associated factor 6 [K03175; EC 2.3.2.27]
  EIF2S1 (122893967): eukaryotic translation initiation factor 2 subunit 1 [K03237]
  122905415: heat shock cognate 71 kDa protein-like [K03283]
  122911515: heat shock 70 kDa protein 1 [K03283]
  122911522: heat shock 70 kDa protein 1-like [K03283]
  HSPA8 (122912388): heat shock cognate 71 kDa protein [K03283]
  122890336: LOW QUALITY PROTEIN: 60 kDa heat shock protein, mitochondrial-like [K04077; EC 5.6.1.7]
  122899546: LOW QUALITY PROTEIN: 60 kDa heat shock protein, mitochondrial-like [K04077; EC 5.6.1.7]
  HSPD1 (122902154): 60 kDa heat shock protein, mitochondrial [K04077; EC 5.6.1.7]
  HSP90AA1 (122892921): heat shock protein HSP 90-alpha [K04079]
  122900394: heat shock protein HSP 90-beta-like [K04079]
  HSP90AB1 (122908716): heat shock protein HSP 90-beta [K04079]
  122912303: heat shock protein HSP 90-alpha-like [K04079]
  122918447: heat shock protein HSP 90-alpha-like [K04079]
  PPP3CA (122889339): serine/threonine-protein phosphatase 2B catalytic subunit alpha isoform isoform X1 [K04348; EC 3.1.3.16]
  PPP3CC (122889778): serine/threonine-protein phosphatase 2B catalytic subunit gamma isoform isoform X1 [K04348; EC 3.1.3.16]
  PPP3CB (122900795): serine/threonine-protein phosphatase 2B catalytic subunit beta isoform isoform X1 [K04348; EC 3.1.3.16]
  RAP1A (122900324): ras-related protein Rap-1A [K04353]
  MAPK3 (122895342): mitogen-activated protein kinase 3 [K04371; EC 2.7.11.24]
  MAPK1 (122903200): mitogen-activated protein kinase 1 [K04371; EC 2.7.11.24]
  ATF4 (122891883): cyclic AMP-dependent transcription factor ATF-4 [K04374]
  FOS (122893478): proto-oncogene c-Fos [K04379]
  FASLG (122918121): tumor necrosis factor ligand superfamily member 6 [K04389]
  FAS (122900656): tumor necrosis factor receptor superfamily member 6 [K04390]
  CD14 (122890567): monocyte differentiation antigen CD14 [K04391]
  RAC1 (122895963): ras-related C3 botulinum toxin substrate 1 isoform X1 [K04392]
  CDC42 (122899548): cell division control protein 42 homolog isoform X1 [K04393]
  122901810: cell division control protein 42 homolog [K04393]
  CASP6 (122889271): caspase-6 [K04396; EC 3.4.22.59]
  CASP7 (122901125): caspase-7 isoform X1 [K04397; EC 3.4.22.60]
  CASP8 (122902190): caspase-8 isoform X1 [K04398; EC 3.4.22.61]
  CASP9 (122899479): caspase-9 isoform X1 [K04399; EC 3.4.22.62]
  TAB1 (122891933): TGF-beta-activated kinase 1 and MAP3K7-binding protein 1 isoform X1 [K04403]
  TAB2 (122905565): TGF-beta-activated kinase 1 and MAP3K7-binding protein 2 [K04404]
  MAP3K5 (122906270): mitogen-activated protein kinase kinase kinase 5 isoform X1 [K04426; EC 2.7.11.25]
  MAP3K7 (122904521): mitogen-activated protein kinase kinase kinase 7 isoform X1 [K04427; EC 2.7.11.25]
  MAP2K4 (122906771): dual specificity mitogen-activated protein kinase kinase 4 isoform X1 [K04430; EC 2.7.12.2]
  MAP2K7 (122909795): dual specificity mitogen-activated protein kinase kinase 7 isoform X1 [K04431; EC 2.7.12.2]
  MAP2K3 (122906843): dual specificity mitogen-activated protein kinase kinase 3 [K04432; EC 2.7.12.2]
  MAP2K6 (122906041): dual specificity mitogen-activated protein kinase kinase 6 isoform X1 [K04433; EC 2.7.12.2]
  MAPK10 (122889452): mitogen-activated protein kinase 10 isoform X1 [K04440; EC 2.7.11.24]
  MAPK8 (122900866): mitogen-activated protein kinase 8 isoform X1 [K04440; EC 2.7.11.24]
  MAPK9 (122915651): mitogen-activated protein kinase 9 isoform X1 [K04440; EC 2.7.11.24]
  MAPK12 (122891909): mitogen-activated protein kinase 12 isoform X1 [K04441; EC 2.7.11.24]
  MAPK11 (122891975): mitogen-activated protein kinase 11 [K04441; EC 2.7.11.24]
  MAPK13 (122910068): mitogen-activated protein kinase 13 isoform X1 [K04441; EC 2.7.11.24]
  MAPK14 (122910086): mitogen-activated protein kinase 14 isoform X1 [K04441; EC 2.7.11.24]
  NFATC1 (122902796): nuclear factor of activated T-cells, cytoplasmic 1 isoform X1 [K04446]
  JAK2 (122917753): tyrosine-protein kinase JAK2 [K04447; EC 2.7.10.2]
  JUN (122900023): transcription factor AP-1 [K04448]
  TP53 (122906719): cellular tumor antigen p53 [K04451]
  DDIT3 (122892516): DNA damage-inducible transcript 3 protein [K04452]
  AKT1 (122894172): RAC-alpha serine/threonine-protein kinase [K04456; EC 2.7.11.1]
  AKT2 (122912036): RAC-beta serine/threonine-protein kinase isoform X1 [K04456; EC 2.7.11.1]
  AKT3 (122918524): RAC-gamma serine/threonine-protein kinase isoform X1 [K04456; EC 2.7.11.1]
  CHUK (122901015): inhibitor of nuclear factor kappa-B kinase subunit alpha isoform X1 [K04467; EC 2.7.11.10]
  RHOA (122909429): transforming protein RhoA [K04513]
  CAMK2D (122889234): calcium/calmodulin-dependent protein kinase type II subunit delta isoform X1 [K04515; EC 2.7.11.17]
  CAMK2A (122894107): calcium/calmodulin-dependent protein kinase type II subunit alpha isoform X1 [K04515; EC 2.7.11.17]
  CAMK2G (122900805): calcium/calmodulin-dependent protein kinase type II subunit gamma isoform X1 [K04515; EC 2.7.11.17]
  CAMK2B (122904673): calcium/calmodulin-dependent protein kinase type II subunit beta isoform X1 [K04515; EC 2.7.11.17]
  IL1B (122915760): interleukin-1 beta [K04519]
  SOD2 (122902858): superoxide dismutase [Mn], mitochondrial [K04564; EC 1.15.1.1]
  BCL2L1 (122916174): bcl-2-like protein 1 isoform X1 [K04570]
  STAT3 (122906196): signal transducer and activator of transcription 3 isoform X1 [K04692]
  TNFSF10 (122908700): tumor necrosis factor ligand superfamily member 10 [K04721]
  122913256: tumor necrosis factor receptor superfamily member 10A/B [K04722]
  122889094: BH3 interacting domain death agonist [K04726]
  BID (122891540): BH3-interacting domain death agonist [K04726]
  MYD88 (122909079): myeloid differentiation primary response protein MyD88 isoform X1 [K04729]
  IRAK1 (122896442): interleukin-1 receptor-associated kinase 1 [K04730; EC 2.7.11.1]
  IRAK4 (122891544): interleukin-1 receptor-associated kinase 4 isoform X1 [K04733; EC 2.7.11.1]
  NFKBIA (122893621): NF-kappa-B inhibitor alpha [K04734]
  RELA (122913121): transcription factor p65 [K04735]
  ITPR1 (122909251): inositol 1,4,5-trisphosphate receptor type 1 isoform X1 [K04958]
  122915567: lipopolysaccharide-binding protein [K05399]
  122915569: lipopolysaccharide-binding protein [K05399]
  LY96 (122903936): lymphocyte antigen 96 isoform X1 [K05400]
  TIRAP (122912424): toll-interleukin 1 receptor (TIR) domain-containing adaptor protein [K05403]
  IL6 (122904064): interleukin-6 [K05405]
  IL12A (122910459): interleukin-12 subunit alpha [K05406]
  122907685: regakine-1-like [K05408]
  TBK1 (122891093): serine/threonine-protein kinase TBK1 [K05410; EC 2.7.11.10]
  IRF3 (122911811): interferon regulatory factor 3 isoform X1 [K05411]
  122916735: interferon alpha [K05414]
  122916921: interferon alpha [K05414]
  122916922: interferon alpha [K05414]
  122916923: interferon alpha [K05414]
  122916924: interferon alpha [K05414]
  122916925: interferon alpha [K05414]
  122916926: interferon alpha [K05414]
  122916927: interferon alpha [K05414]
  122916929: interferon alpha [K05414]
  122916930: interferon alpha [K05414]
  122916931: interferon alpha [K05414]
  122916932: interferon alpha [K05414]
  122916933: interferon alpha [K05414]
  122916934: interferon alpha [K05414]
  122916935: interferon alpha [K05414]
  122916936: interferon alpha [K05414]
  122916937: interferon alpha [K05414]
  122917563: interferon alpha [K05414]
  122917564: interferon alpha [K05414]
  IFNB1 (122916938): interferon beta [K05415]
  IL12B (122901988): interleukin-12 subunit beta [K05425]
  122893710: LOW QUALITY PROTEIN: interleukin-18-like [K05482]
  IL18 (122912284): interleukin-18 [K05482]
  122919245: C-X-C motif chemokine 1/2/3 [K05505]
  122919267: C-X-C motif chemokine 1/2/3 [K05505]
  122919268: C-X-C motif chemokine 1/2/3 [K05505]
  NFE2L2 (122902626): nuclear factor erythroid 2-related factor 2 isoform X1 [K05638]
  ABCA1 (122917384): phospholipid-transporting ATPase ABCA1 [K05641]
  ABCG1 (122908273): ATP-binding cassette sub-family G member 1 isoform X1 [K05679]
  SRC (122916091): proto-oncogene tyrosine-protein kinase Src isoform X1 [K05704; EC 2.7.10.2]
  PTK2 (122904271): focal adhesion kinase 1 isoform X1 [K05725; EC 2.7.10.2]
  VAV3 (122900262): guanine nucleotide exchange factor VAV3 [K05730]
  VAV1 (122909813): proto-oncogene vav [K05730]
  VAV2 (122917100): guanine nucleotide exchange factor VAV2 isoform X1 [K05730]
  TICAM1 (122909849): TIR domain-containing adapter molecule 1 [K05842]
  LYN (122904587): tyrosine-protein kinase Lyn isoform X1 [K05854; EC 2.7.10.2]
  PLCB3 (122913059): 1-phosphatidylinositol 4,5-bisphosphate phosphodiesterase beta-3 [K05858; EC 3.1.4.11]
  PLCB1 (122916255): 1-phosphatidylinositol 4,5-bisphosphate phosphodiesterase beta-1 isoform X1 [K05858; EC 3.1.4.11]
  PLCB4 (122916256): 1-phosphatidylinositol 4,5-bisphosphate phosphodiesterase beta-4 isoform X1 [K05858; EC 3.1.4.11]
  CD36 (122904760): platelet glycoprotein 4 [K06259]
  PPP3R2 (122917394): calcineurin subunit B type 2 [K06268]
  PDPK1 (122895932): 3-phosphoinositide-dependent protein kinase 1 [K06276; EC 2.7.11.1]
  ICAM1 (122909740): intercellular adhesion molecule 1 [K06490]
  SELE (122918116): E-selectin [K06494]
  122896602: LOW QUALITY PROTEIN: P-selectin-like [K06496]
  SELP (122918470): P-selectin isoform X1 [K06496]
  VCAM1 (122900246): vascular cell adhesion protein 1 isoform X1 [K06527]
  IKBKB (122889856): inhibitor of nuclear factor kappa-B kinase subunit beta isoform X1 [K07209; EC 2.7.11.10]
  IKBKG (122897563): NF-kappa-B essential modulator isoform X1 [K07210]
  IKBKE (122918861): inhibitor of nuclear factor kappa-B kinase subunit epsilon isoform X1 [K07211; EC 2.7.11.10]
  122893452: cytochrome P450 1A1 [K07408; EC 1.14.14.1]
  122900029: cytochrome P450 2J2 [K07418; EC 1.14.14.1, 1.14.14.73, 1.14.14.74, 1.14.14.75]
  KRAS (122892446): GTPase KRas isoform X1 [K07827]
  122899136: LOW QUALITY PROTEIN: GTPase NRas-like [K07828]
  NRAS (122900359): GTPase NRas [K07828]
  RAP1B (122892522): ras-related protein Rap-1b [K07836]
  NOX1 (122896781): NADPH oxidase 1 isoform X1 [K08008]
  122911145: cytochrome b-245 light chain [K08009]
  NCF2 (122918609): neutrophil cytosol factor 2 [K08010]
  NCF1 (122895759): neutrophil cytosol factor 1 [K08011]
  NCF4 (122892089): neutrophil cytosol factor 4 [K08012]
  RXRA (122917108): retinoic acid receptor RXR-alpha isoform X1 [K08524]
  RXRB (122910933): retinoic acid receptor RXR-beta isoform X1 [K08525]
  RXRG (122918089): retinoic acid receptor RXR-gamma isoform X1 [K08526]
  PPARG (122909195): peroxisome proliferator-activated receptor gamma isoform X1 [K08530]
  122902631: cytochrome c [K08738]
  122902991: cytochrome c [K08738]
  122904917: cytochrome c [K08738]
  APOA1 (122913982): apolipoprotein A-I [K08757]
  APOA4 (122913979): apolipoprotein A-IV [K08760]
  OLR1 (122891339): oxidized low-density lipoprotein receptor 1 [K08763]
  ERN1 (122906080): serine/threonine-protein kinase/endoribonuclease IRE1 [K08852; EC 2.7.11.1, 3.1.26.-]
  EIF2AK3 (122915073): eukaryotic translation initiation factor 2-alpha kinase 3 [K08860; EC 2.7.11.1]
  122896017: uncharacterized protein LOC122896017 [K09027]
  XBP1 (122903290): LOW QUALITY PROTEIN: X-box-binding protein 1 [K09027]
  ATF6 (122918895): cyclic AMP-dependent transcription factor ATF-6 alpha [K09054]
  POU2F2 (122912011): POU domain, class 2, transcription factor 2 isoform X1 [K09364]
  POU2F3 (122912372): POU domain, class 2, transcription factor 3 isoform X1 [K09364]
  POU2F1 (122918504): POU domain, class 2, transcription factor 1 isoform X1 [K09364]
  IRF7 (122913702): interferon regulatory factor 7 [K09447]
  HSP90B1 (122891090): endoplasmin [K09487]
  122897962: endoplasmin [K09487]
  HSPA4 (122891763): heat shock 70 kDa protein 4 [K09489]
  HSPA5 (122917248): endoplasmic reticulum chaperone BiP [K09490; EC 5.6.1.10]
  CXCL8 (122919291): interleukin-8 [K10030]
  TLR2 (122889469): toll-like receptor 2 [K10159]
  TLR4 (122917312): toll-like receptor 4 [K10160]
  TLR6 (122889443): toll-like receptor 6 [K10169]
  MIB2 (122899341): E3 ubiquitin-protein ligase MIB2 isoform X1 [K10645; EC 2.3.2.27]
  MIB1 (122902989): E3 ubiquitin-protein ligase MIB1 [K10645; EC 2.3.2.27]
  ERO1A (122892897): ERO1-like protein alpha [K10950; EC 1.8.4.-]
  ARHGEF1 (122912005): rho guanine nucleotide exchange factor 1 isoform X1 [K12330]
  LDLR (122909717): low-density lipoprotein receptor [K12473]
  CCL5 (122907678): C-C motif chemokine 5 [K12499]
  TANK (122902529): TRAF family member-associated NF-kappa-B activator isoform X1 [K12650]
  122895549: apoptosis-associated speck-like protein containing a CARD [K12799]
  NLRP3 (122900479): NACHT, LRR and PYD domains-containing protein 3 [K12800]
  NOS3 (122905198): nitric oxide synthase, endothelial [K13242; EC 1.14.13.39]
  APOB (122915276): apolipoprotein B [K14462]
  122907669: C-C motif chemokine 2 [K14624]
  NFATC2 (122915966): nuclear factor of activated T-cells, cytoplasmic 2 [K17332]
  NFATC3 (122911312): nuclear factor of activated T-cells, cytoplasmic 3 isoform X1 [K17333]
  ROCK2 (122915310): rho-associated protein kinase 2 [K17388; EC 2.7.11.39]
  VLDLR (122917738): very low-density lipoprotein receptor isoform X1 [K20053]
  CYBB (122897321): cytochrome b-245 heavy chain isoform X1 [K21421; EC 1.-.-.-]
  HSPA2 (122893556): heat shock-related 70 kDa protein 2 [K26598]

Name of this pathway: Lipid and atherosclerosis - Neogale vison (American mink)
KEGG pathway nvs05417
Class: Human Diseases > Cardiovascular disease
